MapMan bin: Protein translocation > chloroplast > outer envelope TOC translocation system > receptor GTPase (Toc33/Toc34)
Species: Gossypium hirsutum
Database: MapMan bin assignment (PLAZA 5.0)
Identifier: 23.1.2.3
Parent bin: Protein translocation > chloroplast > outer envelope TOC translocation system

Genes assigned to this bin (4):
Gohir.A08G122600 Gohir.D11G107300 Gohir.D08G143800 Gohir.A11G102800
